One subsystem of Gut microbiome atlas model msp_0918, a genome-scale metabolic model of unclassified Prevotella (metagenomic species pangenome msp_0918): 3 reactions.
The model file names no subsystems; reactions are grouped by the subsystem or pathway that their identifiers have in BiGG, VMH, KEGG or MetaCyc, so a group may be only a fragment of its pathway.

- Phosphate + Acetyl-CoA + H+ <=> CoA + Acetylphosphate in the cytosol. Acetyl-CoA:orthophosphate acetyltransferase (EC 2.3.1.8), no gene assigned.
- ADP + Acetylphosphate => ATP + Acetate + H+ in the cytosol. ATP:acetate phosphotransferase (EC 2.7.2.1, 2.7.2.15), no gene assigned.
- H2O + NAD + 3-Sulfinoalanine => NADH + H+ + L-Cysteate in the cytosol. rxn01758, no gene assigned.

Subsystem: Taurine and hypotaurine metabolism